MapMan bin: Protein biosynthesis > translation initiation > Pre-Initiation Complex (PIC) module > eIF2 Met-tRNA binding factor activity > eIF2 Met-tRNA binding factor complex > component eIF2-gamma
Species: Punica granatum
Database: MapMan bin assignment (PLAZA 5.0)
Identifier: 17.4.1.2.1.3
Parent bin: Protein biosynthesis > translation initiation > Pre-Initiation Complex (PIC) module > eIF2 Met-tRNA binding factor activity > eIF2 Met-tRNA binding factor complex

Genes assigned to this bin (1):
- PGR031G1647
